One subsystem of Gut microbiome atlas model msp_1261, a genome-scale metabolic model of unclassified Clostridiales 2 (metagenomic species pangenome msp_1261): 8 reactions.
The model file names no subsystems; reactions are grouped by the subsystem or pathway that their identifiers have in BiGG, VMH, KEGG or MetaCyc, so a group may be only a fragment of its pathway.

1. N6-Acetyl-LL-2,6-diaminoheptanedioate amidohydrolase, EC 3.5.1.47
   H2O + N-acetyl-LL-2,6-diaminopimelate => Acetate + LL-2,6-Diaminopimelate  (cytosol)

2. LL-2,6-Diaminoheptanedioate 2-epimerase, EC 5.1.1.7
   LL-2,6-Diaminopimelate <=> meso-2,6-Diaminopimelate  (cytosol)

3. UDP-N-acetylmuramoyl-L-alanyl-D-glutamate:meso-2,6-, EC 6.3.2.13
   ATP + meso-2,6-Diaminopimelate + UDP-N-acetylmuramoyl-L-alanyl-D-glutamate => ADP + Phosphate + H+ + UDP-N-acetylmuramoyl-L-alanyl-D-gamma-glutamyl-meso-2-6-diaminopimelate  (cytosol)

4. UDP-N-acetylmuramoyl-L-alanyl-D-glutamyl-meso-2,6-, EC 6.3.2.10, 6.3.2.15
   ATP + Ala-Ala + UDP-N-acetylmuramoyl-L-alanyl-D-gamma-glutamyl-meso-2-6-diaminopimelate => ADP + Phosphate + H+ + UDP-N-acetylmuramoyl-L-alanyl-D-glutamyl-6-carboxy-L-lysyl-D-alanyl- D-alanine  (cytosol)

5. 2,3,4,5-Tetrahydrodipicolinate:NAD+ oxidoreductase, EC 1.3.1.26
   NAD + tetrahydrodipicolinate <=> NADH + H+ + Dihydrodipicolinate  (cytosol)

6. 2,3,4,5-Tetrahydrodipicolinate:NADP+ oxidoreductase, EC 1.3.1.26
   NADP + tetrahydrodipicolinate <=> NADPH + H+ + Dihydrodipicolinate  (cytosol)

7. Acetyl-CoA:L-2,3,4,5-tetrahydrodipicolinate N2-acetyltransferase, EC 2.3.1.89
   H2O + Acetyl-CoA + tetrahydrodipicolinate <=> CoA + L-2-Acetamido-6-oxopimelate  (cytosol)

8. Acetyl-L,L-diaminopimelate aminotransferase, EC 2.6.1.-
   2-Oxoglutarate + N-acetyl-LL-2,6-diaminopimelate <=> L-Glutamate + L-2-Acetamido-6-oxopimelate  (cytosol)

Subsystem: Lysine biosynthesis